Allograft rejection - Meriones unguiculatus (Mongolian gerbil)
KEGG pathway mun05330
Organism: Meriones unguiculatus (Mongolian gerbil) (Eukaryotes > Animals > Mammals > Rodents)
Derived from the reference map by orthology, which does not show that the pathway is active here.
Class: Human Diseases > Immune disease

Interactions and regulation (reference wiring, genes placed by orthology):
* Cd80/Cd86 activates Cd28.
* Faslg activates Fas.
* Cd40lg activates Cd40.

Genes:
* 110559569: granzyme B(G,H)-like [K01353; EC 3.4.21.79]
* 110559571: granzyme B(G,H)-like [K01353; EC 3.4.21.79]
* 110565882: granzyme C-like [K01353; EC 3.4.21.79]
* Tnf (110560136): LOW QUALITY PROTEIN: tumor necrosis factor [K03156]
* Cd40 (110549441): tumor necrosis factor receptor superfamily member 5 isoform X1 [K03160]
* Cd40lg (110561796): CD40 ligand [K03161]
* Faslg (110556827): tumor necrosis factor ligand superfamily member 6 [K04389]
* Fas (110561521): tumor necrosis factor receptor superfamily member 6 isoform X1 [K04390]
* Ifng (110561827): interferon gamma [K04687]
* Il12a (110557307): interleukin-12 subunit alpha [K05406]
* Cd80 (110555398): T-lymphocyte activation antigen CD80 isoform X1 [K05412]
* Cd86 (110540129): T-lymphocyte activation antigen CD86 isoform X1 [K05413]
* Il12b (110548438): interleukin-12 subunit beta [K05425]
* Il5 (110548757): interleukin-5 [K05428]
* Il2 (110545874): interleukin-2 [K05429]
* 110560079: interleukin 2 [K05429]
* Il4 (110548759): interleukin-4 [K05430]
* Il10 (110550319): interleukin-10 [K05443]
* Cd28 (110554770): T-cell-specific surface glycoprotein CD28 [K06470]
* 110543095: MHC class I antigen [K06751]
* 110543171: MHC class I antigen [K06751]
* 110543428: MHC class I antigen [K06751]
* 110544579: MHC class I antigen [K06751]
* 110557135: MHC class I antigen [K06751]
* 110557144: MHC class I antigen [K06751]
* 110557146: MHC class I antigen [K06751]
* 110562341: MHC class I antigen [K06751]
* 110563045: MHC class I antigen [K06751]
* 110563046: MHC class I antigen [K06751]
* 110563052: MHC class I antigen [K06751]
* 132648276: MHC class I antigen [K06751]
* 132648299: MHC class I antigen [K06751]
* 110542965: MHC class II antigen [K06752]
* 110543034: MHC class II antigen [K06752]
* 110543060: MHC class II antigen [K06752]
* 110543088: MHC class II antigen [K06752]
* 110543117: MHC class II antigen [K06752]
* 110543181: MHC class II antigen [K06752]
* 110543223: MHC class II antigen [K06752]
* 110543234: MHC class II antigen [K06752]
* 110543301: MHC class II antigen [K06752]
* 110543331: MHC class II antigen [K06752]
* 110544088: MHC class II antigen [K06752]
* Prf1 (110555907): perforin-1 [K07818]
